Organism: Rasiella rasia. Proteins placed by automatic annotation (unreviewed entries).

Sub-pathway: chorismate from D-erythrose 4-phosphate and phosphoenolpyruvate
Step 3 of 7: 3-dehydroquinate dehydratase (EC 4.2.1.10). Genes: aroQ (G5B37_02900, A0A6G6GJ16)
  3-dehydroquinate = 3-dehydroshikimate + H2O [RHEA:21096]
Step 5 of 7: shikimate kinase (EC 2.7.1.71). Genes: aroK (G5B37_14125, A0A6G6GPX8)
  shikimate + ATP = 3-phosphoshikimate + ADP + H(+) [RHEA:13121]
Step 6 of 7: 3-phosphoshikimate 1-carboxyvinyltransferase (EC 2.5.1.19). Genes: aroA (G5B37_12605, A0A6G6GPL7)
  3-phosphoshikimate + phosphoenolpyruvate = 5-O-(1-carboxyvinyl)-3-phosphoshikimate + phosphate [RHEA:21256]
Step 7 of 7: chorismate synthase (EC 4.2.3.5). Genes: aroC (G5B37_01970, A0A6G6GIK1)
  5-O-(1-carboxyvinyl)-3-phosphoshikimate = chorismate + phosphate [RHEA:21020]

Pathway: chorismate biosynthesis (metabolic intermediate biosynthesis) in Rasiella rasia.
